Fructose and mannose metabolism - Bacillus paranthracis
KEGG pathway bpan00051
Organism: Bacillus paranthracis (Prokaryotes > Bacteria > Bacilli > Bacillus)
Projected from a reference pathway through KEGG orthologs, so not all of it need apply to this organism.
Only part of this genome's gene assignments is listed here.
Class: Metabolism > Carbohydrate metabolism

## Reactions
- D-Fructose 6-phosphate <=> D-Mannose 6-phosphate. D-Mannose 6-phosphate <=> D-Fructose 6-phosphate (R00772, EC 5.3.1.8). Catalysed by mannose-6-phosphate isomerase: manA (NLJ82_25905), manA (NLJ82_25975).
- D-Fructose 6-phosphate => D-Fructose 1,6-bisphosphate. ATP + D-Fructose 6-phosphate <=> ADP + D-Fructose 1,6-bisphosphate (R00756, EC 2.7.1.11). Catalysed by 6-phosphofructokinase 1: pfkA (NLJ82_22495).
- D-Fructose 1,6-bisphosphate => D-Fructose 6-phosphate. D-Fructose 1,6-bisphosphate + H2O <=> D-Fructose 6-phosphate + Orthophosphate (R00762, EC 3.1.3.11). Catalysed by fructose-1,6-bisphosphatase II: glpX (NLJ82_24370), glpX (NLJ82_26310).
- D-Fructose 1,6-bisphosphate <=> D-Glyceraldehyde 3-phosphate. D-Fructose 1,6-bisphosphate <=> Glycerone phosphate + D-Glyceraldehyde 3-phosphate (R01068, EC 4.1.2.13). Catalysed by fructose-bisphosphate aldolase, class II: NLJ82_26320.
- D-Glyceraldehyde 3-phosphate <=> Glycerone phosphate (R01015, EC 5.3.1.1). Catalysed by triosephosphate isomerase (TIM): tpiA (NLJ82_25190).
- D-Fructose 1-phosphate <=> Glycerone phosphate + D-Glyceraldehyde (R02568, EC 4.1.2.13). Catalysed by fructose-bisphosphate aldolase, class II: NLJ82_26320.
- D-Glyceraldehyde => D-Glyceraldehyde 3-phosphate. ATP + D-Glyceraldehyde <=> ADP + D-Glyceraldehyde 3-phosphate (R01059, EC 2.7.1.28). Catalysed by triose/dihydroxyacetone kinase / FAD-AMP lyase (cyclizing): dhaQ (NLJ82_05100).
- D-Fructose 1-phosphate => D-Fructose 1,6-bisphosphate. ATP + D-Fructose 1-phosphate <=> ADP + D-Fructose 1,6-bisphosphate (R13203, EC 2.7.1.56). Catalysed by 1-phosphofructokinase: pfkB (NLJ82_17920).
- L-Fucose <=> L-Fuculose (R03163, EC 5.3.1.25, 5.3.1.3). Catalysed by L-fucose/D-arabinose isomerase: NLJ82_14965.
- D-Allose 6-phosphate <=> D-Allulose 6-phosphate (R09030, EC 5.3.1.6). Catalysed by ribose 5-phosphate isomerase B: rpiB (NLJ82_26235).
- L-Fucose => L-Fucono-1,5-lactone. L-Fucose + NAD+ <=> L-Fucono-1,5-lactone + NADH + H+ (R08926, EC 1.1.1.122). Catalysed by D-threo-aldose 1-dehydrogenase: NLJ82_16095.
- alpha-L-Fucopyranose <=> beta-L-Fucopyranose (R10764, EC 5.1.3.29). Catalysed by L-fucose mutarotase: fucU (NLJ82_14995).

## Modules complete in this genome
- GDP-Man biosynthesis, Fru-6P => GDP-Man (M01000)
